A KEGG organism pathway
Organism: Pseudomonadaceae bacterium T75 (Prokaryotes > Bacteria > other Gammaproteobacteria > unclassified Pseudomonadaceae)
The steps and any description are KEGG's general ones. This genome's genes are matched to them by orthology.

Reaction sequence 1:
Step 1: D-Galactonate => 2-Dehydro-3-deoxy-D-galactonate. D-Galactonate <=> 2-Dehydro-3-deoxy-D-galactonate + H2O (R03033, EC 4.2.1.6). Catalysed by galactonate dehydratase: dgoD (OS670_04445).
Step 2: 2-Dehydro-3-deoxy-D-galactonate => 2-Dehydro-3-deoxy-6-phospho-D-galactonate. ATP + 2-Dehydro-3-deoxy-D-galactonate <=> ADP + 2-Dehydro-3-deoxy-6-phospho-D-galactonate (R03387, EC 2.7.1.58). Catalysed by 2-dehydro-3-deoxygalactonokinase: OS670_04455.
Step 3: 2-Dehydro-3-deoxy-6-phospho-D-galactonate => D-Glyceraldehyde 3-phosphate. 2-Dehydro-3-deoxy-6-phospho-D-galactonate <=> Pyruvate + D-Glyceraldehyde 3-phosphate (R01064, EC 4.1.2.21). Catalysed by 2-dehydro-3-deoxyphosphogalactonate aldolase: OS670_04450.
Step 4: D-Glyceraldehyde 3-phosphate => 3-Phospho-D-glyceroyl phosphate. D-Glyceraldehyde 3-phosphate + Orthophosphate + NAD+ <=> 3-Phospho-D-glyceroyl phosphate + NADH + H+ (R01061, EC 1.2.1.12). Catalysed by glyceraldehyde 3-phosphate dehydrogenase (phosphorylating): gap (OS670_04965), gap (OS670_10240), OS670_19245.
Step 5: 3-Phospho-D-glyceroyl phosphate => 3-Phospho-D-glycerate. ATP + 3-Phospho-D-glycerate <=> ADP + 3-Phospho-D-glyceroyl phosphate (R01512, EC 2.7.2.3). Catalysed by phosphoglycerate kinase: OS670_10780.

Reaction sequence 2:
Step 1: UDP-glucose <=> UDP-alpha-D-galactose (R00291, EC 5.1.3.2). Catalysed by UDP-glucose 4-epimerase: galE (OS670_12450), OS670_15640.
Step 2: UDP-alpha-D-galactose <=> UDP-alpha-D-galactofuranose (R00505, EC 5.4.99.9). Catalysed by UDP-galactopyranose mutase: glf (OS670_12440).

Further reactions:
D-Galactose <=> alpha-D-Galactose (R10619, EC 5.1.3.3). Catalysed by aldose 1-epimerase: OS670_03170, OS670_04425.
alpha-D-Glucose <=> alpha-D-Glucose 6-phosphate. ATP + alpha-D-Glucose <=> ADP + alpha-D-Glucose 6-phosphate (R01786, EC 2.7.1.2). Catalysed by glucokinase: OS670_04955.
Sucrose => D-Glucose + D-Fructose. Sucrose + H2O <=> D-Fructose + D-Glucose (R00801, EC 3.2.1.20). Catalysed by alpha-glucosidase: OS670_00650, OS670_10245.
D-Glucose 1-phosphate <=> UDP-glucose. UTP + D-Glucose 1-phosphate <=> Diphosphate + UDP-glucose (R00289, EC 2.7.7.9). Catalysed by UTP--glucose-1-phosphate uridylyltransferase: galU (OS670_02880).
D-Glucose 1-phosphate <=> alpha-D-Glucose 6-phosphate (R00959, EC 5.4.2.2). Catalysed by phosphoglucomutase: pgm (OS670_03125); phosphomannomutase / phosphoglucomutase: algC (OS670_10330).

Name of this pathway: Galactose metabolism - Pseudomonadaceae bacterium T75
KEGG pathway pbau00052
Class: Metabolism > Carbohydrate metabolism

Modules complete in this genome:
Galactonate degradation, De Ley-Doudoroff pathway, galactonate => glycerate-3P (M00552)
UDP-Galf biosynthesis, UDP-Glc => UDP-Galf (M01004)
